Tetrahydrofolate biosynthesis in Cystoisospora suis

Class: Cofactor biosynthesis. Proteins placed by automatic annotation (unreviewed entries).

Sub-pathway: 4-aminobenzoate from chorismate
Step 1 of 2: aminodeoxychorismate synthase (EC 2.6.1.85). Genes: CSUI_000070 (A0A2C6LH52)
  chorismate + L-glutamine = 4-amino-4-deoxychorismate + L-glutamate [RHEA:11672]

Sub-pathway: 7,8-dihydrofolate from 2-amino-4-hydroxy-6-hydroxymethyl-7,8-dihydropteridine diphosphate and 4-aminobenzoate
Step 1 of 2: dihydropteroate synthase (EC 2.5.1.15); 2-amino-4-hydroxy-6-hydroxymethyldihydropteridine diphosphokinase (EC 2.7.6.3). Genes: CSUI_001304 (A0A2C6LC68)
  (7,8-dihydropterin-6-yl)methyl diphosphate + 4-aminobenzoate = 7,8-dihydropteroate + diphosphate [RHEA:19949]
  6-hydroxymethyl-7,8-dihydropterin + ATP = (7,8-dihydropterin-6-yl)methyl diphosphate + AMP + H(+) [RHEA:11412]

Not placed at a step:
Other members. Genes: CSUI_006464 (A0A2C6KTV2)
